Gut microbiome atlas model msp_0300: Cyanoamino acid metabolism
Organism: unclassified Prevotellaceae (metagenomic species pangenome msp_0300)
5 reactions.
The model file names no subsystems; reactions are grouped by the subsystem or pathway that their identifiers have in BiGG, VMH, KEGG or MetaCyc, so a group may be only a fragment of its pathway.

reaction | equation | compartment | EC | gene rule | PMID
rxn01377: gamma-Amino-gamma-cyanobutanoate aminohydrolase | NH3 + L-Glutamate => 2 H2O + H+ + 4-Amino-4-cyanobutanoic acid | cytosol | 3.5.5.1 | - | -
rxn02139: amygdalin beta-glucosidase | H2O + (R)-Amygdalin => D-Glucose + (R)-Prunasin | cytosol | 3.2.1.117 | - | -
rxn01860: (R)-Prunasin beta-D-glucohydrolase | H2O + (R)-Prunasin => D-Glucose + Mandelonitrile | cytosol | 3.2.1.118 | - | -
rxn02525: alpha-Aminopropiononitrile aminohydrolase | NH3 + Alanine => 2 H2O + H+ + alpha-Aminopropiononitrile | cytosol | 3.5.5.1 | - | -
rxn09519: nitrilase | NH3 + L-Alanine => 2 H2O + H+ + alpha-Aminopropiononitrile | cytosol | 3.5.5.1 | - | -